Gut microbiome atlas model msp_0442: Ubiquinone and other terpenoid-quinone biosynthesis
Organism: unclassified Flavonifractor (metagenomic species pangenome msp_0442)
6 reactions.
The model file names no subsystems; reactions are grouped by the subsystem or pathway that their identifiers have in BiGG, VMH, KEGG or MetaCyc, so a group may be only a fragment of its pathway.

- 2-Oxoglutarate + L-Tyrosine <=> L-Glutamate + p-hydroxyphenylpyruvate in the cytosol. L-Tyrosine:2-oxoglutarate aminotransferase (EC 2.6.1.1, 2.6.1.1, 2.6.1.9, 2.6.1.5, 2.6.1.57, 2.6.1.9), no gene assigned.
- H+ + 3-Octaprenyl-4-hydroxybenzoate => CO2 + 2-Octaprenylphenol in the cytosol. Octaprenyl-hydroxybenzoate decarboxylase (EC 4.1.1.-), no gene assigned.
- S-Adenosyl-L-methionine + 2-Octaprenyl-6-methoxy-1,4-benzoquinone => S-Adenosyl-homocysteine + H+ + 2-Octaprenyl-3-methyl-6-methoxy-1,4-benzoquinone in the cytosol. rxn03397 (EC 2.1.1.-), no gene assigned.
- S-Adenosyl-L-methionine + Demethylphylloquinone => S-Adenosyl-homocysteine + H+ + Vitamin K1 in the cytosol. rxn04674 (EC 2.1.1.-), no gene assigned.
- S-Adenosyl-L-methionine + H+ + 2dmmq7 => S-Adenosyl-homocysteine + mql7 in the cytosol. s-adenosylmethione:2-demethylmenaquinol methyltransferase (EC 2.1.1.-), no gene assigned.
- CO2 + 2-Polyprenylphenol <=> H+ + 4-Hydroxy-3-polyprenylbenzoate in the cytosol. rxn11642 (EC 4.1.1.-), no gene assigned.